L-kynurenine degradation in Komagataella phaffii GS115

Class: Amino-acid degradation. Proteins placed by automatic annotation (unreviewed entries).

Sub-pathway: L-alanine and anthranilate from L-kynurenine
Step 1 of 1: kynureninase (EC 3.7.1.3). Genes: BNA5 (PAS_chr3_1194, C4R4Q1)
  3-hydroxy-L-kynurenine + H2O = 3-hydroxyanthranilate + L-alanine + H(+) [RHEA:25143]
  L-kynurenine + H2O = anthranilate + L-alanine + H(+) [RHEA:16813]
